A KEGG organism pathway
Organism: Pedobacter sp. KBS0701 (Prokaryotes > Bacteria > Bacteroidota > Pedobacter)
Genes are placed on KEGG's reference pathway by orthology. The organism may not use every step.

Interactions and regulation (reference wiring, genes placed by orthology):
FFJ24_024555 [prtC] inhibits LL-37.
FFJ24_004565 [acrA] group (FFJ24_004565 [acrA], FFJ24_005110 [acrA], FFJ24_005705 [acrA], FFJ24_006705 [acrA], FFJ24_012865 [acrA], FFJ24_018180 [acrA], FFJ24_023665 [acrA], FFJ24_024755 [acrA]) binds FFJ24_004570 [acrB] group (FFJ24_004570 [acrB], FFJ24_005115 [acrB], FFJ24_005710 [acrB], FFJ24_006710 [acrB], FFJ24_011945 [acrB], FFJ24_012860 [acrB], FFJ24_018185 [acrB], FFJ24_023660 [acrB], FFJ24_024750 [acrB]).
The complex of FFJ24_004565 [acrA] group + FFJ24_004570 [acrB] group binds FFJ24_004575 [tolC] group (FFJ24_004575 [tolC], FFJ24_005120 [tolC], FFJ24_005715 [tolC], FFJ24_006305 [tolC], FFJ24_009155 [tolC], FFJ24_017130 [tolC], FFJ24_018190 [tolC], FFJ24_022055 [tolC], FFJ24_024760 [tolC]).
lpxA activates KDO2-lipid A.

Genes:
FFJ24_024555: peptidase M12 [K01406; EC 3.4.24.40]
FFJ24_020410: hypothetical protein [K06079]
FFJ24_011120: N-acetylmuramoyl-L-alanine amidase [K01448; EC 3.5.1.28]
FFJ24_011125: N-acetylmuramoyl-L-alanine amidase [K01448; EC 3.5.1.28]
FFJ24_011155: PDZ domain-containing protein [K04771; EC 3.4.21.107]
FFJ24_012385: trypsin-like serine protease [K04771; EC 3.4.21.107]
FFJ24_023675: PDZ domain-containing protein [K04771; EC 3.4.21.107]
FFJ24_023890: trypsin-like peptidase domain-containing protein [K04771; EC 3.4.21.107]
FFJ24_004565: efflux RND transporter periplasmic adaptor subunit [K03585]
FFJ24_005110: efflux RND transporter periplasmic adaptor subunit [K03585]
FFJ24_005705: efflux RND transporter periplasmic adaptor subunit [K03585]
FFJ24_006705: efflux RND transporter periplasmic adaptor subunit [K03585]
FFJ24_012865: efflux RND transporter periplasmic adaptor subunit [K03585]
FFJ24_018180: efflux RND transporter periplasmic adaptor subunit [K03585]
FFJ24_023665: efflux RND transporter periplasmic adaptor subunit [K03585]
FFJ24_024755: efflux RND transporter periplasmic adaptor subunit [K03585]
FFJ24_004570: efflux RND transporter permease subunit [K18138]
FFJ24_005115: efflux RND transporter permease subunit [K18138]
FFJ24_005710: efflux RND transporter permease subunit [K18138]
FFJ24_006710: efflux RND transporter permease subunit [K18138]
FFJ24_011945: efflux RND transporter permease subunit [K18138]
FFJ24_012860: efflux RND transporter permease subunit [K18138]
FFJ24_018185: efflux RND transporter permease subunit [K18138]
FFJ24_023660: efflux RND transporter permease subunit [K18138]
FFJ24_024750: efflux RND transporter permease subunit [K18138]
FFJ24_004575: TolC family protein [K12340]
FFJ24_005120: TolC family protein [K12340]
FFJ24_005715: TolC family protein [K12340]
FFJ24_006305: TolC family protein [K12340]
FFJ24_009155: TolC family protein [K12340]
FFJ24_017130: TolC family protein [K12340]
FFJ24_018190: TolC family protein [K12340]
FFJ24_022055: TolC family protein [K12340]
FFJ24_024760: TolC family protein [K12340]
lpxA (FFJ24_022200): acyl-ACP--UDP-N-acetylglucosamine O-acyltransferase [K00677; EC 2.3.1.129]

This pathway is Cationic antimicrobial peptide (CAMP) resistance - Pedobacter sp. KBS0701.
KEGG pathway pek01503
Class: Human Diseases > Drug resistance: antimicrobial

Cationic antimicrobial peptides (CAMPs) play an important role in host defense against microbial infection and are key components of the innate immune response. These are found among all classes of life ranging from prokaryotes to humans. In addition to the natural peptides, thousands of synthetic variants have been produced. CAMPs weaken the integrity of the bacterial inner and outer membranes and subsequently kill bacterial cells. On the other hand, bacteria have developed a number of mechanisms against CAMPs. These resistance mechanisms include decreased affinity to CAMPs by substitution of anionic cell surface constituents with cationic molecules; biosynthesis and crosslinking of cell envelope components; external trapping mechanisms that bind or neutralize the CAMPs by direct secretion of proteins, or the release of CAMPs binding molecules from the host cell surface; membrane efflux pumps; and production of peptidases.
